Organism: Coffea canephora
Source: MapMan bin assignment (PLAZA 5.0)

Genes assigned to this bin (1):
- Cc11_g02590

MapMan bin: Protein homeostasis > autophagy > phagophore expansion > membrane shuttling > ATG9-2-18 membrane-recruiting complex > component ATG9
Identifier: 19.3.3.5.1.1
Parent bin: Protein homeostasis > autophagy > phagophore expansion > membrane shuttling > ATG9-2-18 membrane-recruiting complex
